Pectin degradation in Paenibacillus silvestris

Class: Glycan metabolism. Proteins placed by automatic annotation (unreviewed entries).

Sub-pathway: 2-dehydro-3-deoxy-D-gluconate from pectin
Step 4 of 5: 5-dehydro-4-deoxy-D-glucuronate isomerase (EC 5.3.1.17). Genes: kduI (GQF01_07655, A0A6L8UXH5)
  5-dehydro-4-deoxy-D-glucuronate = 3-deoxy-D-glycero-2,5-hexodiulosonate [RHEA:23896]
